FMN biosynthesis in Penicillium camemberti FM 013

Class: Cofactor biosynthesis. Proteins placed by automatic annotation (unreviewed entries).

Sub-pathway: FMN from riboflavin (ATP route)
Step 1 of 1: riboflavin kinase (EC 2.7.1.26). Genes: PCAMFM013_S033g000028 (A0A0G4PSF9)
  riboflavin + ATP = FMN + ADP + H(+) [RHEA:14357]
